Organism: Malus domestica
Source: MapMan bin assignment (PLAZA 5.0)

Genes assigned to this bin (1):
- MD11G1196200

MapMan bin: Nucleotide metabolism > pyrimidines > catabolism > pseudouridine catabolic pathway > pseudouridine monophosphate glycosylase (PUMY)
Identifier: 6.2.4.7.2
Parent bin: Nucleotide metabolism > pyrimidines > catabolism > pseudouridine catabolic pathway
